L-phenylalanine biosynthesis in Actinomadura rubrisoli

Class: Amino-acid biosynthesis. Proteins placed by automatic annotation (unreviewed entries).

Sub-pathway: phenylpyruvate from prephenate
Step 1 of 1: prephenate dehydratase (EC 4.2.1.51). Genes: pheA (E1298_09620, A0A4R5C1E3)
  prephenate + H(+) = 3-phenylpyruvate + CO2 + H2O [RHEA:21648]
